(R)-pantothenate biosynthesis in Salegentibacter agarivorans

Class: Cofactor biosynthesis. Proteins placed by automatic annotation (unreviewed entries).

Sub-pathway: (R)-pantoate from 3-methyl-2-oxobutanoate
Step 1 of 2: 3-methyl-2-oxobutanoate hydroxymethyltransferase (EC 2.1.2.11). Genes: panB (SAMN04488033_101253, A0A1I2JXQ0)
  (6R)-5,10-methylene-5,6,7,8-tetrahydrofolate + 3-methyl-2-oxobutanoate + H2O = 2-dehydropantoate + (6S)-5,6,7,8-tetrahydrofolate [RHEA:11824]
Step 2 of 2: 2-dehydropantoate 2-reductase (EC 1.1.1.169). Genes: SAMN04488033_11055 (A0A1I2LSH9)
  (R)-pantoate + NADP(+) = 2-dehydropantoate + NADPH + H(+) [RHEA:16233]

Sub-pathway: beta-alanine from L-aspartate
Step 1 of 1: aspartate 1-decarboxylase (EC 4.1.1.11). Genes: panD (SAMN04488033_1297, A0A1I2PGJ8)
  L-aspartate + H(+) = beta-alanine + CO2 [RHEA:19497]

Sub-pathway: (R)-pantothenate from (R)-pantoate and beta-alanine
Step 1 of 1: pantoate--beta-alanine ligase (AMP-forming) (EC 6.3.2.1). Genes: panC (SAMN04488033_1296, A0A1I2PB56)
  (R)-pantoate + beta-alanine + ATP = (R)-pantothenate + AMP + diphosphate + H(+) [RHEA:10912]
